L-histidine degradation into L-glutamate in Limimaricola cinnabarinus

Class: Amino-acid degradation. Proteins placed by automatic annotation (unreviewed entries).

Sub-pathway: N-formimidoyl-L-glutamate from L-histidine
Step 1 of 3: histidine ammonia-lyase (EC 4.3.1.3). Genes: hutH (CJ301_10010, A0A2G1MG62)
  L-histidine = trans-urocanate + NH4(+) [RHEA:21232]
Step 2 of 3: urocanate hydratase (EC 4.2.1.49). Genes: hutU (CJ301_10000, A0A2G1MG57)
  4-imidazolone-5-propanoate = trans-urocanate + H2O [RHEA:13101]
Step 3 of 3: imidazolonepropionase (EC 3.5.2.7). Genes: hutI (CJ301_10015, A0A2G1MG30)
  4-imidazolone-5-propanoate + H2O = N-formimidoyl-L-glutamate [RHEA:23660]
